Organism: Budvicia aquatica. Proteins placed by automatic annotation (unreviewed entries).

Member: glycerol-3-phosphate dehydrogenase [NAD(P)(+)] (EC 1.1.1.94); glycerol-3-phosphate dehydrogenase (NAD(+)) (EC 1.1.1.8). Genes: gpsA (CRN84_01130, A0A2C6DIA1)
  sn-glycerol 3-phosphate + NAD(+) = dihydroxyacetone phosphate + NADH + H(+) [RHEA:11092]
  sn-glycerol 3-phosphate + NADP(+) = dihydroxyacetone phosphate + NADPH + H(+) [RHEA:11096]

Pathway: glycerophospholipid metabolism (membrane lipid metabolism) in Budvicia aquatica.
